A KEGG organism pathway
Organism: Allocoprococcus comes (Prokaryotes > Bacteria > Clostridia > Allocoprococcus)
The steps and any description are KEGG's general ones. This genome's genes are matched to them by orthology.

Reaction sequence 1:
(1) Acetyl-[acyl-carrier protein] + Malonyl-[acyl-carrier protein] => Acetoacetyl-[acp]. Acetyl-[acyl-carrier protein] + Malonyl-[acyl-carrier protein] <=> Acetoacetyl-[acp] + CO2 + Acyl-carrier protein (R04355, EC 2.3.1.179). Catalysed by 3-oxoacyl-[acyl-carrier-protein] synthase II: fabF (I6K69_13205).
(2) Acetoacetyl-[acp] <=> (3R)-3-Hydroxybutanoyl-[acyl-carrier protein]. (3R)-3-Hydroxybutanoyl-[acyl-carrier protein] + NADP+ <=> Acetoacetyl-[acp] + NADPH + H+ (R04533, EC 1.1.1.100). Catalysed by 3-oxoacyl-[acyl-carrier protein] reductase: fabG (I6K69_06675), fabG (I6K69_13200).
(3) (3R)-3-Hydroxybutanoyl-[acyl-carrier protein] <=> But-2-enoyl-[acyl-carrier protein]. (3R)-3-Hydroxybutanoyl-[acyl-carrier protein] <=> But-2-enoyl-[acyl-carrier protein] + H2O (R04428, EC 4.2.1.59). Catalysed by 3-hydroxyacyl-[acyl-carrier-protein] dehydratase: fabZ (I6K69_13215).
(4) But-2-enoyl-[acyl-carrier protein] <=> Butyryl-[acp]. Butyryl-[acp] + NAD+ <=> But-2-enoyl-[acyl-carrier protein] + NADH + H+ (R04429, EC 1.3.1.9). Catalysed by enoyl-[acyl-carrier protein] reductase II: fabK (I6K69_13190).
(5) Butyryl-[acp] + Malonyl-[acyl-carrier protein] => 3-Oxohexanoyl-[acp]. Butyryl-[acp] + Malonyl-[acyl-carrier protein] <=> 3-Oxohexanoyl-[acp] + CO2 + Acyl-carrier protein (R04952, EC 2.3.1.179). Catalysed by 3-oxoacyl-[acyl-carrier-protein] synthase II: fabF.
(6) 3-Oxohexanoyl-[acp] <=> (3R)-3-Hydroxyhexanoyl-[acyl-carrier protein]. (3R)-3-Hydroxyhexanoyl-[acyl-carrier protein] + NADP+ <=> 3-Oxohexanoyl-[acp] + NADPH + H+ (R04953, EC 1.1.1.100). Catalysed by 3-oxoacyl-[acyl-carrier protein] reductase: fabG.
(7) (3R)-3-Hydroxyhexanoyl-[acyl-carrier protein] <=> trans-Hex-2-enoyl-[acp]. (3R)-3-Hydroxyhexanoyl-[acyl-carrier protein] <=> trans-Hex-2-enoyl-[acp] + H2O (R04954, EC 4.2.1.59). Catalysed by 3-hydroxyacyl-[acyl-carrier-protein] dehydratase: fabZ.
(8) trans-Hex-2-enoyl-[acp] <=> Hexanoyl-[acp]. Hexanoyl-[acp] + NAD+ <=> trans-Hex-2-enoyl-[acp] + NADH + H+ (R04955, EC 1.3.1.9). Catalysed by enoyl-[acyl-carrier protein] reductase II: fabK.
(9) Hexanoyl-[acp] + Malonyl-[acyl-carrier protein] => 3-Oxooctanoyl-[acp]. Hexanoyl-[acp] + Malonyl-[acyl-carrier protein] <=> 3-Oxooctanoyl-[acp] + CO2 + Acyl-carrier protein (R04957, EC 2.3.1.179). Catalysed by 3-oxoacyl-[acyl-carrier-protein] synthase II: fabF.
(10) 3-Oxooctanoyl-[acp] <=> (3R)-3-Hydroxyoctanoyl-[acyl-carrier protein]. (3R)-3-Hydroxyoctanoyl-[acyl-carrier protein] + NADP+ <=> 3-Oxooctanoyl-[acp] + NADPH + H+ (R04536, EC 1.1.1.100). Catalysed by 3-oxoacyl-[acyl-carrier protein] reductase: fabG.
(11) (3R)-3-Hydroxyoctanoyl-[acyl-carrier protein] <=> trans-Oct-2-enoyl-[acp]. (3R)-3-Hydroxyoctanoyl-[acyl-carrier protein] <=> trans-Oct-2-enoyl-[acp] + H2O (R04537, EC 4.2.1.59). Catalysed by 3-hydroxyacyl-[acyl-carrier-protein] dehydratase: fabZ.
(12) trans-Oct-2-enoyl-[acp] <=> Octanoyl-[acp]. Octanoyl-[acp] + NAD+ <=> trans-Oct-2-enoyl-[acp] + NADH + H+ (R04958, EC 1.3.1.9). Catalysed by enoyl-[acyl-carrier protein] reductase II: fabK.
(13) Octanoyl-[acp] + Malonyl-[acyl-carrier protein] => 3-Oxodecanoyl-[acp]. Octanoyl-[acp] + Malonyl-[acyl-carrier protein] <=> 3-Oxodecanoyl-[acp] + CO2 + Acyl-carrier protein (R04960, EC 2.3.1.179). Catalysed by 3-oxoacyl-[acyl-carrier-protein] synthase II: fabF.
(14) 3-Oxodecanoyl-[acp] <=> (3R)-3-Hydroxydecanoyl-[acyl-carrier protein]. (3R)-3-Hydroxydecanoyl-[acyl-carrier protein] + NADP+ <=> 3-Oxodecanoyl-[acp] + NADPH (R04534, EC 1.1.1.100). Catalysed by 3-oxoacyl-[acyl-carrier protein] reductase: fabG.
(15) (3R)-3-Hydroxydecanoyl-[acyl-carrier protein] <=> trans-Dec-2-enoyl-[acp]. (3R)-3-Hydroxydecanoyl-[acyl-carrier protein] <=> trans-Dec-2-enoyl-[acp] + H2O (R04535, EC 4.2.1.59). Catalysed by 3-hydroxyacyl-[acyl-carrier-protein] dehydratase: fabZ.
(16) trans-Dec-2-enoyl-[acp] <=> Decanoyl-[acp]. Decanoyl-[acp] + NAD+ <=> trans-Dec-2-enoyl-[acp] + NADH + H+ (R04961, EC 1.3.1.9). Catalysed by enoyl-[acyl-carrier protein] reductase II: fabK.
(17) Decanoyl-[acp] + Malonyl-[acyl-carrier protein] => 3-Oxododecanoyl-[acp]. Decanoyl-[acp] + Malonyl-[acyl-carrier protein] <=> 3-Oxododecanoyl-[acp] + CO2 + Acyl-carrier protein (R04963, EC 2.3.1.179). Catalysed by 3-oxoacyl-[acyl-carrier-protein] synthase II: fabF.
(18) 3-Oxododecanoyl-[acp] <=> (3R)-3-Hydroxydodecanoyl-[acyl-carrier protein]. (3R)-3-Hydroxydodecanoyl-[acyl-carrier protein] + NADP+ <=> 3-Oxododecanoyl-[acp] + NADPH + H+ (R04964, EC 1.1.1.100). Catalysed by 3-oxoacyl-[acyl-carrier protein] reductase: fabG.
(19) (3R)-3-Hydroxydodecanoyl-[acyl-carrier protein] <=> trans-Dodec-2-enoyl-[acp]. (3R)-3-Hydroxydodecanoyl-[acyl-carrier protein] <=> trans-Dodec-2-enoyl-[acp] + H2O (R04965, EC 4.2.1.59). Catalysed by 3-hydroxyacyl-[acyl-carrier-protein] dehydratase: fabZ.
(20) trans-Dodec-2-enoyl-[acp] <=> Dodecanoyl-[acyl-carrier protein]. Dodecanoyl-[acyl-carrier protein] + NAD+ <=> trans-Dodec-2-enoyl-[acp] + NADH + H+ (R04724, EC 1.3.1.9). Catalysed by enoyl-[acyl-carrier protein] reductase II: fabK.
(21) Dodecanoyl-[acyl-carrier protein] + Malonyl-[acyl-carrier protein] => 3-Oxotetradecanoyl-[acp]. Dodecanoyl-[acyl-carrier protein] + Malonyl-[acyl-carrier protein] <=> 3-Oxotetradecanoyl-[acp] + CO2 + Acyl-carrier protein (R04726, EC 2.3.1.179). Catalysed by 3-oxoacyl-[acyl-carrier-protein] synthase II: fabF.
(22) 3-Oxotetradecanoyl-[acp] <=> (3R)-3-Hydroxytetradecanoyl-[acyl-carrier protein]. (3R)-3-Hydroxytetradecanoyl-[acyl-carrier protein] + NADP+ <=> 3-Oxotetradecanoyl-[acp] + NADPH + H+ (R04566, EC 1.1.1.100). Catalysed by 3-oxoacyl-[acyl-carrier protein] reductase: fabG.
(23) (3R)-3-Hydroxytetradecanoyl-[acyl-carrier protein] <=> trans-Tetradec-2-enoyl-[acp]. (3R)-3-Hydroxytetradecanoyl-[acyl-carrier protein] <=> trans-Tetradec-2-enoyl-[acp] + H2O (R04568, EC 4.2.1.59). Catalysed by 3-hydroxyacyl-[acyl-carrier-protein] dehydratase: fabZ.
(24) trans-Tetradec-2-enoyl-[acp] <=> Tetradecanoyl-[acp]. Tetradecanoyl-[acp] + NAD+ <=> trans-Tetradec-2-enoyl-[acp] + NADH + H+ (R04966, EC 1.3.1.9). Catalysed by enoyl-[acyl-carrier protein] reductase II: fabK.
(25) Tetradecanoyl-[acp] + Malonyl-[acyl-carrier protein] => 3-Oxohexadecanoyl-[acp]. Tetradecanoyl-[acp] + Malonyl-[acyl-carrier protein] <=> 3-Oxohexadecanoyl-[acp] + CO2 + Acyl-carrier protein (R04968, EC 2.3.1.179). Catalysed by 3-oxoacyl-[acyl-carrier-protein] synthase II: fabF.
(26) 3-Oxohexadecanoyl-[acp] <=> (3R)-3-Hydroxypalmitoyl-[acyl-carrier protein]. (3R)-3-Hydroxypalmitoyl-[acyl-carrier protein] + NADP+ <=> 3-Oxohexadecanoyl-[acp] + NADPH + H+ (R04543, EC 1.1.1.100). Catalysed by 3-oxoacyl-[acyl-carrier protein] reductase: fabG.
(27) (3R)-3-Hydroxypalmitoyl-[acyl-carrier protein] <=> trans-Hexadec-2-enoyl-[acp]. (3R)-3-Hydroxypalmitoyl-[acyl-carrier protein] <=> trans-Hexadec-2-enoyl-[acp] + H2O (R04544, EC 4.2.1.59). Catalysed by 3-hydroxyacyl-[acyl-carrier-protein] dehydratase: fabZ.
(28) trans-Hexadec-2-enoyl-[acp] <=> Hexadecanoyl-[acp]. Hexadecanoyl-[acp] + NAD+ <=> trans-Hexadec-2-enoyl-[acp] + NADH + H+ (R04969, EC 1.3.1.9). Catalysed by enoyl-[acyl-carrier protein] reductase II: fabK.

Reaction sequence 2 (genes listed for only part of it):
(1) Acetyl-CoA <=> Malonyl-CoA. ATP + Acetyl-CoA + HCO3- <=> ADP + Orthophosphate + Malonyl-CoA (R00742, EC 6.4.1.2). Catalysed by acetyl-CoA carboxylase, biotin carboxylase subunit: I6K69_13220; acetyl-CoA carboxylase biotin carboxyl carrier protein: accB (I6K69_13210).
(2) Malonyl-CoA => Malonyl-[acyl-carrier protein]. Malonyl-CoA + Acyl-carrier protein <=> CoA + Malonyl-[acyl-carrier protein] (R01626, EC 2.3.1.39). Catalysed by [acyl-carrier-protein] S-malonyltransferase: fabD (I6K69_13195).
(3) From the substrate of step 1: Acetyl-CoA => Acetyl-[acyl-carrier protein]. Reaction R01624. No gene is listed for this step.
(4) Acetyl-[acyl-carrier protein] + Malonyl-[acyl-carrier protein] => Acetoacetyl-[acp]. Reaction R04355 (fabF), as in step 1 of reaction sequence 1.
* Alternative to steps 3-4: Acetyl-CoA + Malonyl-[acyl-carrier protein] => Acetoacetyl-[acp]. Acetyl-CoA + Malonyl-[acyl-carrier protein] <=> Acetoacetyl-[acp] + CoA + CO2 (R10707, EC 2.3.1.180). Catalysed by 3-oxoacyl-[acyl-carrier-protein] synthase III: I6K69_13180.

Further reactions:
* Acyl-[acyl-carrier protein] + Malonyl-[acyl-carrier protein] => 3-Oxoacyl-[acyl-carrier protein]. Acyl-[acyl-carrier protein] + Malonyl-[acyl-carrier protein] <=> 3-Oxoacyl-[acyl-carrier protein] + CO2 + Acyl-carrier protein (R02768, EC 2.3.1.179). Catalysed by 3-oxoacyl-[acyl-carrier-protein] synthase II: fabF.
* 3-Oxoacyl-[acyl-carrier protein] <=> (3R)-3-Hydroxyacyl-[acyl-carrier protein]. (3R)-3-Hydroxyacyl-[acyl-carrier protein] + NADP+ <=> 3-Oxoacyl-[acyl-carrier protein] + NADPH + H+ (R02767, EC 1.1.1.100). Catalysed by 3-oxoacyl-[acyl-carrier protein] reductase: fabG.
* (3R)-3-Hydroxyacyl-[acyl-carrier protein] <=> trans-2,3-Dehydroacyl-[acyl-carrier protein]. (3R)-3-Hydroxyacyl-[acyl-carrier protein] <=> trans-2,3-Dehydroacyl-[acyl-carrier protein] + H2O (R10208, EC 4.2.1.59). Catalysed by 3-hydroxyacyl-[acyl-carrier-protein] dehydratase: fabZ.
* trans-2,3-Dehydroacyl-[acyl-carrier protein] <=> Acyl-[acyl-carrier protein]. Acyl-[acyl-carrier protein] + NAD+ <=> trans-2,3-Dehydroacyl-[acyl-carrier protein] + NADH + H+ (R01403, EC 1.3.1.9). Catalysed by enoyl-[acyl-carrier protein] reductase II: fabK.
* Hexadecanoyl-[acp] + Malonyl-[acyl-carrier protein] => 3-Oxostearoyl-[acp]. Hexadecanoyl-[acp] + Malonyl-[acyl-carrier protein] <=> 3-Oxostearoyl-[acp] + Acyl-carrier protein + CO2 (R07762, EC 2.3.1.179). Catalysed by 3-oxoacyl-[acyl-carrier-protein] synthase II: fabF.
* 3-Oxostearoyl-[acp] <=> (3R)-3-Hydroxyoctadecanoyl-[acyl-carrier protein]. 3-Oxostearoyl-[acp] + NADPH + H+ <=> (3R)-3-Hydroxyoctadecanoyl-[acyl-carrier protein] + NADP+ (R07763, EC 1.1.1.100). Catalysed by 3-oxoacyl-[acyl-carrier protein] reductase: fabG.
* (3R)-3-Hydroxyoctadecanoyl-[acyl-carrier protein] <=> (2E)-Octadecenoyl-[acp]. (3R)-3-Hydroxyoctadecanoyl-[acyl-carrier protein] <=> (2E)-Octadecenoyl-[acp] + H2O (R07764, EC 2.3.1.-, 4.2.1.-). Catalysed by 3-hydroxyacyl-[acyl-carrier-protein] dehydratase: fabZ.
* (2E)-Octadecenoyl-[acp] <=> Octadecanoyl-[acyl-carrier protein]. (2E)-Octadecenoyl-[acp] + NADH + H+ <=> Octadecanoyl-[acyl-carrier protein] + NAD+ (R07765, EC 1.3.1.9). Catalysed by enoyl-[acyl-carrier protein] reductase II: fabK.

Other genes on the map:
* acpP (I6K69_00700): acyl carrier protein [K02078]
* I6K69_13185: acyl carrier protein [K02078]

The pathway described above: Fatty acid biosynthesis - Allocoprococcus comes
KEGG pathway ccom00061
Class: Metabolism > Lipid metabolism

Modules complete in this genome:
* Fatty acid biosynthesis, elongation (M00083)
